Neolacto series sphingolipid metabolism
Mus musculus pathway, WikiPathways WP5302
This pathway was inferred from Homo sapiens pathway WP5302.gpml (WP5302_r140018) with a 83.0% conversion rate.
Classified as: lipid metabolic pathway; glycosphingolipid metabolic pathway

Neolacto series glycosphingolipid bisynthesis.The neolacto series are derived from lactosylceramides (abbreviated as LacCer), which are a class of glycosphingolipids connecting a ceramide lipid to a sugar group. These lipids can have various biological functions that we are not aware of at the moment. Silencing of the B3GNT5 gene was found to lead to various issues in mouse models, including preimplantation lethality, early death, growth inhibition, loss of fur, obesity, reproductive problems, and B-cell functional defects. Source: PMID:24165035.

Interactions (the order is not curated; it follows the arrows of the diagram):
1. [Lacto series] leads to LacCer
2. LacCer is converted to Lc3Cer (catalysed by B3gnt5; Rhea 13906)
3. Lc3Cer is converted to nLc4Cer (catalysed by (B4galt4, B4galt1, B4galt3); Rhea 31500)
4. nLc4Cer is converted to nLc5Cer (catalysed by B3gnt5; Rhea 23005)
5. nLc4Cer is converted to Sialosylparagloboside (catalysed by St3gal4; Rhea 18914)
6. nLc4Cer is converted to H1 glycolipid, type II antigen (catalysed by (Fut1, FUT2); Rhea 48305)
7. nLc4Cer is converted to SSEA-1, Lex-5 (catalysed by FUT5; Rhea 48333)
8. nLc5Cer is converted to nLc6Cer i antigen
9. Sialosylparagloboside is converted to nLc4Cer (catalysed by Neu2; Rhea 47853)
10. Sialosylparagloboside is converted to NeuAcα2-8NeuAcα2-3Galβ1-4GlcNAcβ1-3Galβ1-4Glcβ-Cer
11. H1 glycolipid, type II antigen is converted to nLc4Cer (catalysed by Fuca1; Rhea 48225)
12. H1 glycolipid, type II antigen is converted to Type II A antigen
13. Type II A antigen is converted to H1 glycolipid, type II antigen (catalysed by Naga; Rhea 48213)
14. SSEA-1, Lex-5 is converted to Sialyl LeX

Genes and proteins (10): B3gnt5, Fuca1, B4galt4, B4galt1, B4galt3, Fut1, St3gal4, Fut2, Neu2, Naga

Metabolites: nLc5Cer (LIPID MAPS LMSP0505AK00), SSEA-1, Lex-5 (LIPID MAPS LMSP0505AB00), Lc3Cer (LIPID MAPS LMSP0504AA00), H1 glycolipid, type II antigen (LIPID MAPS LMSP0505AD00), Type II A antigen (LIPID MAPS LMSP0505AF00), nLc6Cer i antigen (LIPID MAPS LMSP0505AL00), nLc4Cer (LIPID MAPS LMSP0505AA00), NeuAcα2-8NeuAcα2-3Galβ1-4GlcNAcβ1-3Galβ1-4Glcβ-Cer (LIPID MAPS LMSP0601EG00), Sialosylparagloboside (LIPID MAPS LMSP0601EF00), Sialyl LeX (LIPID MAPS LMSP0601EE00), LacCer (LIPID MAPS LMSP0501AB00)

Linked pathways: Lacto series
Notes on components:
- nLc4Cer: ChEBI 17292, Smap 8
References:
- D'Angelo G et al. (2013) Glycosphingolipids: synthesis and functions. FEBS J. PMID 24165035
- Merril AH Jr (2005) SphinGOMAP--a web-based biosynthetic pathway map of sphingolipids and glycosphingolipids. Glycobiology. PMID 15938018
- (2002) Handbook of Glycosyltransferases and Related Genes doi.org/10.1007/978-4-431-67877-9.
- Yamashiro S et al. (1995) Substrate specificity of beta 1,4-N-acetylgalactosaminyltransferase in vitro and in cDNA-transfected cells. GM2/GD2 synthase efficiently generates asialo-GM2 in certain cells. J Biol Chem. PMID 7890749